A KEGG organism pathway
Organism: Paracoccus sediminicola (Prokaryotes > Bacteria > Alphaproteobacteria > Paracoccus)
Projected from a reference pathway through KEGG orthologs, so not all of it need apply to this organism.
Only part of this genome's gene assignments is listed here.

[Genes]
* ribA (PAF18_15205): GTP cyclohydrolase II [K01497; EC 3.5.4.25]
* trpE (PAF18_05705): anthranilate synthase component I [K01657; EC 4.1.3.27]
* PAF18_05725: aminodeoxychorismate/anthranilate synthase component II [K01658; EC 4.1.3.27]
* PAF18_15295: ABC transporter substrate-binding protein [K01999]
* PAF18_12490: ABC transporter substrate-binding protein [K02055]
* secA (PAF18_11005): preprotein translocase subunit SecA [K03070; EC 7.4.2.8]
* secB (PAF18_13005): preprotein translocase subunit SecB [K03071]
* secE (PAF18_01175): preprotein translocase subunit SecE [K03073]
* secG (PAF18_00600): preprotein translocase subunit SecG [K03075]
* secY (PAF18_04070): preprotein translocase subunit SecY [K03076]
* ffh (PAF18_04680): signal recognition particle subunit SRP54 [K03106; EC 3.6.5.4]
* ftsY (PAF18_06025): fused signal recognition particle receptor [K03110]
* yajC (PAF18_00960): preprotein translocase subunit YajC [K03210]
* yidC (PAF18_09480): YidC/Oxa1 family membrane protein insertase [K03217]
* hfq (PAF18_01885): host factor-I protein [K03666]
* trbL (PAF18_09865): type IV secretion system protein TrbL [K07344]
* PAF18_01480: transcriptional repressor [K09823]
* ribD (PAF18_04970): diaminohydroxyphosphoribosylaminopyrimidine deaminase / 5-amino-6-(5-phosphoribosylamino)uracil reductase [K11752; EC 3.5.4.26, 1.1.1.193]
* oppB (PAF18_05105): oligopeptide transport system permease protein [K15581]
* trbB (PAF18_09835): type IV secretion system protein TrbB [K20527; EC 7.4.2.8]
* trbE (PAF18_09850): type IV secretion system protein TrbE [K20530; EC 7.4.2.8]
* trbG (PAF18_09875): type IV secretion system protein TrbG [K20532]

The pathway described above: Quorum sensing - Paracoccus sediminicola
KEGG pathway pdim02024
Class: Cellular Processes > Cellular community - prokaryotes
